Organism: Paenibacillus oryzae. Proteins placed by automatic annotation (unreviewed entries).

Sub-pathway: iminoaspartate from L-aspartate (oxidase route)
Step 1 of 1: L-aspartate oxidase (EC 1.4.3.16). Genes: A7K91_21445 (A0A1A5YSA8)
  L-aspartate + O2 = iminosuccinate + H2O2 [RHEA:25876]

Sub-pathway: nicotinate D-ribonucleotide from nicotinate
Step 1 of 1: nicotinate phosphoribosyltransferase (EC 6.3.4.21). Genes: A7K91_04980 (A0A1A5YH67)
  5-phospho-alpha-D-ribose 1-diphosphate + nicotinate + ATP + H2O = nicotinate beta-D-ribonucleotide + ADP + phosphate + diphosphate [RHEA:36163]

Sub-pathway: quinolinate from iminoaspartate
Step 1 of 1: quinolinate synthase (EC 2.5.1.72). Genes: nadA (A7K91_21455, A0A1A5YSB6)
  iminosuccinate + dihydroxyacetone phosphate = quinolinate + phosphate + 2 H2O + H(+) [RHEA:25888]

Sub-pathway: nicotinate D-ribonucleotide from quinolinate
Step 1 of 1: nicotinate-nucleotide diphosphorylase (carboxylating) (EC 2.4.2.19). Genes: A7K91_21440 (A0A1A5YS50)
  nicotinate beta-D-ribonucleotide + CO2 + diphosphate = quinolinate + 5-phospho-alpha-D-ribose 1-diphosphate + 2 H(+) [RHEA:12733]

Sub-pathway: deamido-NAD(+) from nicotinate D-ribonucleotide
Step 1 of 1: nicotinate-nucleotide adenylyltransferase (EC 2.7.7.18). Genes: nadD (A7K91_05855, A0A1A5YIC2)
  nicotinate beta-D-ribonucleotide + ATP + H(+) = deamido-NAD(+) + diphosphate [RHEA:22860]

Sub-pathway: NAD(+) from deamido-NAD(+) (ammonia route)
Step 1 of 1: NAD(+) synthase (EC 6.3.1.5). Genes: nadE (A7K91_12385, A0A1A5YFG0)
  deamido-NAD(+) + NH4(+) + ATP = AMP + diphosphate + NAD(+) + H(+) [RHEA:21188]

Pathway: NAD(+) biosynthesis (cofactor biosynthesis) in Paenibacillus oryzae.
